Chromatin organisation > DNA methylation > RNA-directed DNA methylation (RdDM) pathway > auxiliary factor (MORC)
Fragaria vesca, MapMan bin assignment (PLAZA 5.0)

Identifier: 12.5.1.2
Parent bin: Chromatin organisation > DNA methylation > RNA-directed DNA methylation (RdDM) pathway

Genes assigned to this bin (6):
- FvH4_5g08810
- FvH4_6g42820
- FvH4_6g51110
- FvH4_1g12391
- FvH4_5g28960
- FvH4_4g23220
